Protein glycosylation in Candidatus Weimeria bifida

Class: Protein modification. Proteins placed by automatic annotation (unreviewed entries).

Member. Genes: gtfA (FRC54_01480, A0A6N7IWS3)
  L-seryl-[protein] + UDP-N-acetyl-alpha-D-glucosamine = 3-O-[N-acetyl-alpha-D-glucosaminyl]-L-seryl-[protein] + UDP + H(+) [RHEA:59872]
Other members. Genes: gtfB (FRC54_01475, A0A6N7IY69)
